Organism: Candidatus Coatesbacteria bacterium, genome GCA_020348885.1 (Other_Bacteria); 6 of 13 orthologous groups of one pathway present.

- PanB, Ketopantoate hydroxymethyltransferase (COG0413; EC 2.1.2.11): JSW52_03155 (UCE27767.1, 288 aa)
  (6R)-5,10-methylene-5,6,7,8-tetrahydrofolate + 3-methyl-2-oxobutanoate + H2O = 2-dehydropantoate + (6S)-5,6,7,8-tetrahydrofolate
- PanD, Aspartate 1-decarboxylase (COG0853; EC 4.1.1.11): JSW52_03145 (UCE27766.1, 115 aa)
  L-aspartate + H(+) = beta-alanine + CO2
- PanC, Pantothenate synthetase (pantoate--beta-alanine ligase, AMP-forming) (COG0414; EC 6.3.2.1): JSW52_03150 (UCE28384.1, 274 aa)
  (R)-pantoate + beta-alanine + ATP = (R)-pantothenate + AMP + diphosphate + H(+)
- CoaBC, Phosphopantothenoylcysteine synthetase (COG0452; EC 4.1.1.36;EC 6.3.2.5): JSW52_07550 (UCE26210.1, 394 aa)
  N-[(R)-4-phosphopantothenoyl]-L-cysteine + H(+) = (R)-4'-phosphopantetheine + CO2; (R)-4'-phosphopantothenate + L-cysteine + CTP = N-[(R)-4-phosphopantothenoyl]-L-cysteine + CMP + diphosphate + H(+)
- CoaD, Phosphopantetheine adenylyltransferase (COG0669; EC 2.7.7.3): JSW52_01375 (UCE27432.1, 168 aa)
  (R)-4'-phosphopantetheine + ATP + H(+) = 3'-dephospho-CoA + diphosphate
- CoaE, Dephospho-CoA kinase (COG0237; EC 2.7.1.24): JSW52_09510 (UCE26575.1, 209 aa)
  3'-dephospho-CoA + ATP = ADP + CoA + H(+)
Not found in this genome: PanE (COG1893), GadA (COG0076), aPPS (COG1701), CoaA (COG1072), PanK (COG5146), PoK (COG1829), CAB4 (COG1019)

Pathway or system: Pantothenate/CoA biosynthesis.
